L-lysine degradation via saccharopine pathway in Shimia aestuarii

Class: Amino-acid degradation. Proteins placed by automatic annotation (unreviewed entries).

Sub-pathway: glutaryl-CoA from L-lysine
Step 6 of 6: dihydrolipoyllysine-residue succinyltransferase (EC 2.3.1.61). Genes: SAMN04488042_101305 (A0A1I4HXP0)
  N(6)-[(R)-dihydrolipoyl]-L-lysyl-[protein] + succinyl-CoA = N(6)-[(R)-S(8)-succinyldihydrolipoyl]-L-lysyl-[protein] + CoA [RHEA:15213]
